A KEGG organism pathway
Organism: Microbacterium jiangjiandongii (Prokaryotes > Bacteria > Actinomycetota > Microbacterium)
Projected from a reference pathway through KEGG orthologs, so not all of it need apply to this organism.
Only part of this genome's gene assignments is listed here.

Reaction sequence 1 (genes listed for only part of it):
1. 5-Phospho-alpha-D-ribose 1-diphosphate <=> 1-(5-Phospho-D-ribosyl)-ATP. 1-(5-Phospho-D-ribosyl)-ATP + Diphosphate <=> ATP + 5-Phospho-alpha-D-ribose 1-diphosphate (R01071, EC 2.4.2.17). Catalysed by ATP phosphoribosyltransferase: hisG (QNO14_06135).
2. 1-(5-Phospho-D-ribosyl)-ATP => Phosphoribosyl-AMP. Reaction R04035.
3. Phosphoribosyl-AMP => 5-(5-Phospho-D-ribosylaminoformimino)-1-(5-phosphoribosyl)-imidazole-4-carboxamide. Phosphoribosyl-AMP + H2O <=> 5-(5-Phospho-D-ribosylaminoformimino)-1-(5-phosphoribosyl)-imidazole-4-carboxamide (R04037, EC 3.5.4.19). Catalysed by phosphoribosyl-AMP cyclohydrolase: hisI (QNO14_06125).
4. 5-(5-Phospho-D-ribosylaminoformimino)-1-(5-phosphoribosyl)-imidazole-4-carboxamide => N-(5'-Phospho-D-1'-ribulosylformimino)-5-amino-1-(5''-phospho-D-ribosyl)-4-imidazolecarboxamide. Reaction R04640.
5. N-(5'-Phospho-D-1'-ribulosylformimino)-5-amino-1-(5''-phospho-D-ribosyl)-4-imidazolecarboxamide => D-erythro-1-(Imidazol-4-yl)glycerol 3-phosphate. N-(5'-Phospho-D-1'-ribulosylformimino)-5-amino-1-(5''-phospho-D-ribosyl)-4-imidazolecarboxamide + L-Glutamine <=> D-erythro-1-(Imidazol-4-yl)glycerol 3-phosphate + 1-(5'-Phosphoribosyl)-5-amino-4-imidazolecarboxamide + L-Glutamate (R04558, EC 4.3.2.10). Catalysed by imidazole glycerol-phosphate synthase subunit HisF: hisF (QNO14_06130); imidazole glycerol-phosphate synthase subunit HisH: hisH (QNO14_04525).
6. D-erythro-1-(Imidazol-4-yl)glycerol 3-phosphate => 3-(Imidazol-4-yl)-2-oxopropyl phosphate. Reaction R03457.
7. 3-(Imidazol-4-yl)-2-oxopropyl phosphate <=> L-Histidinol phosphate. Reaction R03243.
8. L-Histidinol phosphate => L-Histidinol. Reaction R03013.
9. L-Histidinol => L-Histidinal. L-Histidinol + NAD+ <=> L-Histidinal + NADH + H+ (R03012, EC 1.1.1.23). Catalysed by histidinol dehydrogenase: hisD (QNO14_05335).
10. L-Histidinal => L-Histidine. L-Histidinal + H2O + NAD+ <=> L-Histidine + NADH + H+ (R01163, EC 1.1.1.23). Catalysed by histidinol dehydrogenase: hisD.

Name of this pathway: Histidine metabolism - Microbacterium jiangjiandongii
KEGG pathway mji00340
Class: Metabolism > Amino acid metabolism

Modules complete in this genome:
- Histidine biosynthesis, PRPP => histidine (M00026)
